Organism: Flavobacterium pallidum. Proteins placed by automatic annotation (unreviewed entries).

Sub-pathway: L-leucine from 3-methyl-2-oxobutanoate
Step 4 of 4: branched-chain-amino-acid transaminase (EC 2.6.1.42). Genes: HYN49_10880 (A0A2S1SIW9)
  L-isoleucine + 2-oxoglutarate = (S)-3-methyl-2-oxopentanoate + L-glutamate [RHEA:24801]
  L-leucine + 2-oxoglutarate = 4-methyl-2-oxopentanoate + L-glutamate [RHEA:18321]
  L-valine + 2-oxoglutarate = 3-methyl-2-oxobutanoate + L-glutamate [RHEA:24813]
Step 4 of 4: branched-chain-amino-acid transaminase (EC 2.6.1.42). Genes: HYN49_00800 (A0A2S1SDS1)
  L-isoleucine + 2-oxoglutarate = (S)-3-methyl-2-oxopentanoate + L-glutamate [RHEA:24801]
  L-valine + 2-oxoglutarate = 3-methyl-2-oxobutanoate + L-glutamate [RHEA:24813]
  L-leucine + 2-oxoglutarate = 4-methyl-2-oxopentanoate + L-glutamate [RHEA:18321]

Pathway: L-leucine biosynthesis (amino-acid biosynthesis) in Flavobacterium pallidum.
